Pathway: Tyrosine metabolism - Gasterosteus aculeatus (three-spined stickleback)
KEGG pathway gat00350
Organism: Gasterosteus aculeatus (three-spined stickleback) (Eukaryotes > Animals > Fishes > other Teleostei)
Derived from the reference map by orthology, which does not show that the pathway is active here.
Class: Metabolism > Amino acid metabolism

[Tyrosine degradation, tyrosine => homogentisate (module M00044, complete in this genome)]
1. L-Tyrosine => 3-(4-Hydroxyphenyl)pyruvate. L-Tyrosine + 2-Oxoglutarate <=> 3-(4-Hydroxyphenyl)pyruvate + L-Glutamate (R00734, EC 2.6.1.1, 2.6.1.5). Catalysed by tyrosine aminotransferase: tat (120808622); aspartate aminotransferase, cytoplasmic: 120813083, got1 (120820706), got1l1 (120830602); aspartate aminotransferase, mitochondrial: 120833472. Alternatively: L-Tyrosine + H2O + Oxygen <=> 3-(4-Hydroxyphenyl)pyruvate + Ammonia + Hydrogen peroxide (R00729, EC 1.4.3.2). Catalysed by L-amino-acid oxidase: il4i1 (120814801), 120823029.
2. 3-(4-Hydroxyphenyl)pyruvate => Homogentisate. 3-(4-Hydroxyphenyl)pyruvate + Oxygen <=> Homogentisate + CO2 (R02521, EC 1.13.11.27). Catalysed by 4-hydroxyphenylpyruvate dioxygenase: hpda (120822798), hpdb (120831230).
3. Homogentisate => 4-Maleylacetoacetate. Homogentisate + Oxygen <=> 4-Maleylacetoacetate (R02519, EC 1.13.11.5). Catalysed by homogentisate 1,2-dioxygenase: hgd (120811906).
4. 4-Maleylacetoacetate <=> 4-Fumarylacetoacetate (R03181, EC 5.2.1.2). Catalysed by maleylacetoacetate isomerase: gstz1 (120833410).
5. 4-Fumarylacetoacetate => Acetoacetate + Fumarate. Acetoacetate + Fumarate <=> 4-Fumarylacetoacetate + H2O (R01364, EC 3.7.1.2). Catalysed by fumarylacetoacetase: fah (120812242).

[Catecholamine biosynthesis, tyrosine => dopamine => noradrenaline => adrenaline (module M00042, complete in this genome)]
1. L-Tyrosine => 3,4-Dihydroxy-L-phenylalanine. L-Tyrosine + Oxygen <=> 3,4-Dihydroxy-L-phenylalanine + H2O (R00731, EC 1.14.18.1). Catalysed by tyrosinase: 120822041, tyr (120828666). Alternatively: Tetrahydrobiopterin + L-Tyrosine + Oxygen <=> 3,4-Dihydroxy-L-phenylalanine + Dihydrobiopterin + H2O (R01815, EC 1.14.16.2). Catalysed by tyrosine 3-monooxygenase: th (120809587), th2 (120818263).
2. 3,4-Dihydroxy-L-phenylalanine => Dopamine. 3,4-Dihydroxy-L-phenylalanine <=> Dopamine + CO2 (R02080, EC 4.1.1.28). Catalysed by aromatic-L-amino-acid/L-tryptophan decarboxylase: ddc (120811030).
3. Dopamine => L-Noradrenaline. Dopamine + 2 Ascorbate + Oxygen <=> L-Noradrenaline + 2 Monodehydroascorbate + H2O (R02535, EC 1.14.17.1). Catalysed by dopamine beta-monooxygenase: dbh (120832241).
4. L-Noradrenaline => L-Adrenaline. S-Adenosyl-L-methionine + L-Noradrenaline <=> S-Adenosyl-L-homocysteine + L-Adrenaline (R02533, EC 2.1.1.28). Catalysed by phenylethanolamine N-methyltransferase: 120819704.

[Thyroid hormone biosynthesis, tyrosine => triiodothyronine/thyroxine (module M00043, complete in this genome)]
1. L-Tyrosine => 3-Iodo-L-tyrosine. Hydroiodic acid + 3-Iodo-L-tyrosine <=> Iodine + L-Tyrosine (R03539, EC 1.11.1.8). Catalysed by thyroid peroxidase: epx (120808678), tpo (120832611).
2. 3-Iodo-L-tyrosine => 3,5-Diiodo-L-tyrosine. Hydroiodic acid + 3,5-Diiodo-L-tyrosine <=> 3-Iodo-L-tyrosine + Iodine (R03973, EC 1.11.1.8). Catalysed by thyroid peroxidase: epx, tpo.
3. 3,5-Diiodo-L-tyrosine => Triiodothyronine. 3-Iodo-L-tyrosine + 3,5-Diiodo-L-tyrosine + Hydrogen peroxide <=> Triiodothyronine + Dehydroalanine + 2 H2O (R03953, EC 1.11.1.8). Catalysed by thyroid peroxidase: epx, tpo.
4. From the product of step 2: 3,5-Diiodo-L-tyrosine => Thyroxine. 2 3,5-Diiodo-L-tyrosine + Hydrogen peroxide <=> Thyroxine + Dehydroalanine + 2 H2O (R03208, EC 1.11.1.8). Catalysed by thyroid peroxidase: epx, tpo.

[Further reactions]
* 3,4-Dihydroxyphenylacetaldehyde => 3,4-Dihydroxyphenylacetate. 3,4-Dihydroxyphenylacetaldehyde + NAD+ + H2O <=> 3,4-Dihydroxyphenylacetate + NADH + H+ (R03300, EC 1.2.1.5). Catalysed by aldehyde dehydrogenase (NAD(P)+): aldh3b1 (120828386), aldh3b2 (120830902).
* 3,4-Dihydroxyphenylacetate => Homovanillate. S-Adenosyl-L-methionine + 3,4-Dihydroxyphenylacetate <=> S-Adenosyl-L-homocysteine + Homovanillate (R03304, EC 2.1.1.6). Catalysed by catechol O-methyltransferase: 120817343, tomt (120818172), comtb (120835838).
* 3,4-Dihydroxyphenylacetaldehyde => 3,4-Dihydroxyphenylacetate. 3,4-Dihydroxyphenylacetaldehyde + NADP+ + H2O <=> 3,4-Dihydroxyphenylacetate + NADPH + H+ (R03302, EC 1.2.1.5). Catalysed by aldehyde dehydrogenase (NAD(P)+): aldh3b1, aldh3b2.
* L-Dopachrome <=> 5,6-Dihydroxyindole-2-carboxylate (R03673, EC 5.3.3.12). Catalysed by dopachrome tautomerase: dct (120834197).
* 5,6-Dihydroxyindole-2-carboxylate => 5,6-Indolequinone-2-carboxylic acid. 2 5,6-Dihydroxyindole-2-carboxylate + Oxygen <=> 2 5,6-Indolequinone-2-carboxylic acid + 2 H2O (R08965, EC 1.14.18.-). Catalysed by tyrosinase-related protein 1: 120821622, tyrp1b (120825238).
* 5,6-Dihydroxyindole => Indole-5,6-quinone. 2 5,6-Dihydroxyindole + Oxygen <=> 2 Indole-5,6-quinone + 2 H2O (R04884, EC 1.14.18.1). Catalysed by tyrosinase: 120822041, tyr.
* L-Tyrosine => Tyramine. L-Tyrosine <=> Tyramine + CO2 (R00736, EC 4.1.1.28). Catalysed by aromatic-L-amino-acid/L-tryptophan decarboxylase: ddc.
* Tyramine => 4-Hydroxyphenylacetaldehyde. Tyramine + H2O + Oxygen <=> 4-Hydroxyphenylacetaldehyde + Ammonia + Hydrogen peroxide (R02382, EC 1.4.3.21, 1.4.3.4). Catalysed by monoamine oxidase: si:ch211-127i16.2 (120832357), mao (120834391); primary-amine oxidase: aoc2 (120827137).
* 4-Hydroxyphenylacetaldehyde <=> 4-Hydroxyphenylacetate. 4-Hydroxyphenylacetaldehyde + NAD+ + H2O <=> 4-Hydroxyphenylacetate + NADH + H+ (R02695, EC 1.2.1.5). Catalysed by aldehyde dehydrogenase (NAD(P)+): aldh3b1, aldh3b2.
* 3-Fumarylpyruvate => Pyruvate + Fumarate. 3-Fumarylpyruvate + H2O <=> Fumarate + Pyruvate (R01085, EC 3.7.1.5). Catalysed by acylpyruvate hydrolase: fahd1 (120828024).
* Gentisate aldehyde => 2,5-Dihydroxybenzoate. 2,5-Dihydroxybenzoate + Hydrogen peroxide <=> Gentisate aldehyde + Oxygen + H2O (R02657, EC 1.2.3.1). Catalysed by aldehyde oxidase: aox6 (120825730).
* 4-Hydroxyphenylacetaldehyde <=> 4-Hydroxyphenylacetate. 4-Hydroxyphenylacetaldehyde + NADP+ + H2O <=> 4-Hydroxyphenylacetate + NADPH + H+ (R02697, EC 1.2.1.5). Catalysed by aldehyde dehydrogenase (NAD(P)+): aldh3b1, aldh3b2.
* L-Tyrosine => Dopaquinone. 3,4-Dihydroxy-L-phenylalanine + L-Tyrosine + Oxygen <=> Dopaquinone + 3,4-Dihydroxy-L-phenylalanine + H2O (R02078, EC 1.14.18.1). Catalysed by tyrosinase: 120822041, tyr.
* 3-(4-Hydroxyphenyl)pyruvate <=> 2-Hydroxy-3-(4-hydroxyphenyl)propenoate (R03342, EC 5.3.2.1). Catalysed by phenylpyruvate tautomerase: 120817659, 120817660.
* Dopamine => 3,4-Dihydroxyphenylacetaldehyde. Dopamine + H2O + Oxygen <=> 3,4-Dihydroxyphenylacetaldehyde + Ammonia + Hydrogen peroxide (R04300, EC 1.4.3.21, 1.4.3.4). Catalysed by monoamine oxidase: si:ch211-127i16.2, mao; primary-amine oxidase: aoc2.
* Dopamine => 3-Methoxytyramine. S-Adenosyl-L-methionine + Dopamine <=> S-Adenosyl-L-homocysteine + 3-Methoxytyramine (R04301, EC 2.1.1.6). Catalysed by catechol O-methyltransferase: 120817343, tomt, comtb.
* 3-Methoxytyramine => 3-Methoxy-4-hydroxyphenylacetaldehyde. 3-Methoxytyramine + H2O + Oxygen <=> 3-Methoxy-4-hydroxyphenylacetaldehyde + Hydrogen peroxide + Ammonia (R04890, EC 1.4.3.4). Catalysed by monoamine oxidase: si:ch211-127i16.2, mao.
* 3-Methoxy-4-hydroxyphenylacetaldehyde => Homovanillate. 3-Methoxy-4-hydroxyphenylacetaldehyde + NAD+ + H2O <=> Homovanillate + NADH + H+ (R04888, EC 1.2.1.5). Catalysed by aldehyde dehydrogenase (NAD(P)+): aldh3b1, aldh3b2.
* 3-Methoxy-4-hydroxyphenylacetaldehyde => Homovanillate. 3-Methoxy-4-hydroxyphenylacetaldehyde + NADP+ + H2O <=> Homovanillate + NADPH + H+ (R04889, EC 1.2.1.5). Catalysed by aldehyde dehydrogenase (NAD(P)+): aldh3b1, aldh3b2.
* L-Noradrenaline => 3,4-Dihydroxymandelaldehyde. L-Noradrenaline + H2O + Oxygen <=> 3,4-Dihydroxymandelaldehyde + Ammonia + Hydrogen peroxide (R02532, EC 1.4.3.4). Catalysed by monoamine oxidase: si:ch211-127i16.2, mao.
* 3,4-Dihydroxymandelaldehyde <=> 3,4-Dihydroxymandelate. 3,4-Dihydroxymandelaldehyde + NAD+ + H2O <=> 3,4-Dihydroxymandelate + NADH + H+ (R04882, EC 1.2.1.5). Catalysed by aldehyde dehydrogenase (NAD(P)+): aldh3b1, aldh3b2.
* 3,4-Dihydroxymandelate <=> 3-Methoxy-4-hydroxymandelate. S-Adenosyl-L-methionine + 3,4-Dihydroxymandelate <=> S-Adenosyl-L-homocysteine + 3-Methoxy-4-hydroxymandelate (R04887, EC 2.1.1.6). Catalysed by catechol O-methyltransferase: 120817343, tomt, comtb.
* 3,4-Dihydroxymandelaldehyde <=> 3,4-Dihydroxymandelate. 3,4-Dihydroxymandelaldehyde + NADP+ + H2O <=> 3,4-Dihydroxymandelate + NADPH + H+ (R04883, EC 1.2.1.5). Catalysed by aldehyde dehydrogenase (NAD(P)+): aldh3b1, aldh3b2.
* L-Noradrenaline => L-Normetanephrine. S-Adenosyl-L-methionine + L-Noradrenaline <=> S-Adenosyl-L-homocysteine + L-Normetanephrine (R02534, EC 2.1.1.6). Catalysed by catechol O-methyltransferase: 120817343, tomt, comtb.
* L-Normetanephrine => 3-Methoxy-4-hydroxyphenylglycolaldehyde. L-Normetanephrine + H2O + Oxygen <=> 3-Methoxy-4-hydroxyphenylglycolaldehyde + Ammonia + Hydrogen peroxide (R04893, EC 1.4.3.4). Catalysed by monoamine oxidase: si:ch211-127i16.2, mao.
* 3-Methoxy-4-hydroxyphenylglycolaldehyde => 3-Methoxy-4-hydroxymandelate. 3-Methoxy-4-hydroxyphenylglycolaldehyde + NAD+ + H2O <=> 3-Methoxy-4-hydroxymandelate + NADH + H+ (R04891, EC 1.2.1.5). Catalysed by aldehyde dehydrogenase (NAD(P)+): aldh3b1, aldh3b2.
* 3-Methoxy-4-hydroxyphenylglycolaldehyde => 3-Methoxy-4-hydroxymandelate. 3-Methoxy-4-hydroxyphenylglycolaldehyde + NADP+ + H2O <=> 3-Methoxy-4-hydroxymandelate + NADPH + H+ (R04892, EC 1.2.1.5). Catalysed by aldehyde dehydrogenase (NAD(P)+): aldh3b1, aldh3b2.
* L-Adrenaline => 3,4-Dihydroxymandelaldehyde. L-Adrenaline + H2O + Oxygen <=> 3,4-Dihydroxymandelaldehyde + Methylamine + Hydrogen peroxide (R02919, EC 1.4.3.4). Catalysed by monoamine oxidase: si:ch211-127i16.2, mao.
* L-Adrenaline => L-Metanephrine. S-Adenosyl-L-methionine + L-Adrenaline <=> S-Adenosyl-L-homocysteine + L-Metanephrine (R02920, EC 2.1.1.6). Catalysed by catechol O-methyltransferase: 120817343, tomt, comtb.
* L-Metanephrine => 3-Methoxy-4-hydroxyphenylglycolaldehyde. L-Metanephrine + H2O + Oxygen <=> 3-Methoxy-4-hydroxyphenylglycolaldehyde + Hydrogen peroxide + Methylamine (R04894, EC 1.4.3.4). Catalysed by monoamine oxidase: si:ch211-127i16.2, mao.
* 3,4-Dihydroxyphenylethyleneglycol <=> 3,4-Dihydroxymandelaldehyde. 3,4-Dihydroxyphenylethyleneglycol + NAD+ <=> 3,4-Dihydroxymandelaldehyde + NADH + H+ (R04880, EC 1.1.1.1). Catalysed by S-(hydroxymethyl)glutathione dehydrogenase / alcohol dehydrogenase: 120817577, 120817579, 120832942, 120832944.
* 3,4-Dihydroxyphenylethyleneglycol => 3-Methoxy-4-hydroxyphenylethyleneglycol. S-Adenosyl-L-methionine + 3,4-Dihydroxyphenylethyleneglycol <=> S-Adenosyl-L-homocysteine + 3-Methoxy-4-hydroxyphenylethyleneglycol (R04881, EC 2.1.1.6). Catalysed by catechol O-methyltransferase: 120817343, tomt, comtb.

[Modules complete in this genome]
* Thyroid hormone biosynthesis, tyrosine => triiodothyronine/thyroxine (M00043)
* Catecholamine biosynthesis, tyrosine => dopamine => noradrenaline => adrenaline (M00042)
* Tyrosine degradation, tyrosine => homogentisate (M00044)
